Path2Models BMID000000142254: Aminobenzoate degradation
Organism: Leishmania donovani
1 reaction and 1 gene.
The model assigns no subsystems; reactions are grouped by the KEGG pathway of their KEGG reaction, so a group may be only a fragment of its pathway. Arrows are two-way because the pipeline did not curate directions.

reaction | equation | compartment | EC | gene rule | PMID
MNXR1863_i: (S)-3-Hydroxybutanoyl-CoA hydro-lyase | H2O + crotonoyl-CoA(4-) <-> (S)-3-hydroxybutanoyl-CoA(4-) | intracellular | 4.2.1.-, 4.2.1.116, 4.2.1.17, 4.2.1.55 | LDBPK_292420 | -